Organism: Hanseniaspora opuntiae. Proteins placed by automatic annotation (unreviewed entries).

Other members. Genes: AWRI3578_g3955 (A0A1E5R359)

Pathway: thiamine diphosphate biosynthesis (cofactor biosynthesis) in Hanseniaspora opuntiae.
